Coenzyme metabolism > molybdenum cofactor biosynthesis > molybdenum ion insertion > bifunctional molybdopterin adenylyltransferase and molybdenumtransferase (CNX1)
Cardamine hirsuta, MapMan bin assignment (PLAZA 5.0)

Identifier: 7.1.3.1
Parent bin: Coenzyme metabolism > molybdenum cofactor biosynthesis > molybdenum ion insertion

Genes assigned to this bin (1):
- CARHR191850
